L-proline degradation into L-glutamate in Tenacibaculum lutimaris

Class: Amino-acid degradation. Proteins placed by automatic annotation (unreviewed entries).

Sub-pathway: L-glutamate from L-proline
Step 2 of 2: L-glutamate gamma-semialdehyde dehydrogenase (EC 1.2.1.88). Genes: C8N26_0287 (A0A420E4R8)
  L-glutamate 5-semialdehyde + NAD(+) + H2O = L-glutamate + NADH + 2 H(+) [RHEA:30235]
